Organism: Cloacibacterium normanense. Proteins placed by automatic annotation (unreviewed entries).

Member: tRNA (guanine(46)-N(7))-methyltransferase (EC 2.1.1.33). Genes: trmB (BHF72_0988, A0A1E5UB20)
  guanosine(46) in tRNA + S-adenosyl-L-methionine = N(7)-methylguanosine(46) in tRNA + S-adenosyl-L-homocysteine [RHEA:42708]

Pathway: N(7)-methylguanine-tRNA biosynthesis (trna modification) in Cloacibacterium normanense.
